Organism: Marinobacterium mangrovicola. Proteins placed by automatic annotation (unreviewed entries).

Sub-pathway: pyridoxine 5'-phosphate from D-erythrose 4-phosphate
Step 2 of 5: 4-phosphoerythronate dehydrogenase (EC 1.1.1.290). Genes: pdxB (CLV83_4238, A0A4R1GE95)
  4-phospho-D-erythronate + NAD(+) = (R)-3-hydroxy-2-oxo-4-phosphooxybutanoate + NADH + H(+) [RHEA:18829]
Step 3 of 5: phosphoserine transaminase (EC 2.6.1.52). Genes: serC (CLV83_4101, A0A4R1G8V7)
  4-(phosphooxy)-L-threonine + 2-oxoglutarate = (R)-3-hydroxy-2-oxo-4-phosphooxybutanoate + L-glutamate [RHEA:16573]
  O-phospho-L-serine + 2-oxoglutarate = 3-phosphooxypyruvate + L-glutamate [RHEA:14329]
Step 4 of 5: 4-hydroxythreonine-4-phosphate dehydrogenase (EC 1.1.1.262). Genes: pdxA (CLV83_2142, A0A4R1GM51)
  4-(phosphooxy)-L-threonine + NAD(+) = 3-amino-2-oxopropyl phosphate + CO2 + NADH [RHEA:32275]
Step 5 of 5: pyridoxine 5'-phosphate synthase (EC 2.6.99.2). Genes: pdxJ (CLV83_4213, A0A4R1G627)
  3-amino-2-oxopropyl phosphate + 1-deoxy-D-xylulose 5-phosphate = pyridoxine 5'-phosphate + phosphate + 2 H2O + H(+) [RHEA:15265]

Pathway: pyridoxine 5'-phosphate biosynthesis (cofactor biosynthesis) in Marinobacterium mangrovicola.
